Galactose metabolism in Streptococcus sinensis
Subsystem of 176090.4 (emmamglass/ProbioticsAndWomensHealth), a genome-scale metabolic model of Streptococcus sinensis. It holds 19 reactions and 25 genes.
The model file names no subsystems; reactions are grouped by the subsystem or pathway that their identifiers have in BiGG, VMH, KEGG or MetaCyc, so a group may be only a fragment of its pathway.
The model names genes by KEGG entries, such as sip:N597_08565. These are probably homologs, not this organism's own genes.

reaction | equation | compartment | EC | gene rule | PMID
rxn35560_c: Lactose galactohydrolase | beta-Lactose + H2O <-> beta D-Galactose + ALPHA-D-GLUCOSE | cytosol | 3.2.1.108 | sip:N597_08565 or alus:STSP2_02529 | -
rxn33488_c: Sucrose Alpha-Glucohydrolase | H2O + Sucrose <-> D-Fructose + ALPHA-D-GLUCOSE | cytosol | 3.2.1.10, 3.2.1.20, 3.2.1.26 | laci:CW733_16145 or sgo:SGO_1858 | -
rxn33560_c: Stachyose Fructohydrolase | Stachyose + H2O <-> Manninotriose + D-Fructose | cytosol | 3.2.1.26 | sgo:SGO_1858 | -
rxn31954_c: Raffinose Fructohydrolase | Melitose + H2O <-> Melibiose + D-Fructose | cytosol | 3.2.1.26 | sgo:SGO_1858 | -
rxn06934_c: Protein-N(pai)-phosphohistidine:sugar N(pai)-phosphotransferase | Dulcose + Protein N-pros-phosphohistidine <-> Galactitol 1-phosphate + Protein histidine | cytosol | 2.7.1.69 | ljo:LJ_0125 or mfun:GXM21_12435 or eav:EH197_02780 | -
rxn15459_c: Protein-N(pai)-phosphohistidine:sugar N(pai)-phosphotransferase | beta-Lactose + Protein N-pros-phosphohistidine <-> Lactose-6-phosphate + Protein histidine | cytosol | 2.7.1.69 | str:Sterm_3458 or sor:SOR_1084 or spd:SPD_1048 | -
rxn02332_c: Lactose 6-phosphate 6-phosphogalactohydrolase | H2O + Lactose-6-phosphate <-> beta-D-Glucose + 6-Phospho-D-galactose | cytosol | 3.2.1.85 | sgo:SGO_1512 | -
rxn02318_c: D-Galactose 6-phosphate ketol-isomerase | 6-Phospho-D-galactose <-> D-Tagatose 6-phosphate | cytosol | 5.3.1.26 | sgo:SGO_1519 or sgo:SGO_1518 | -
rxn32803_c: CTP:D-Tagatose 6-phosphate 1-phosphotransferase | CTP + D-Tagatose 6-phosphate <-> H+ + CDP + D-Tagatose 1,6-biphosphate | cytosol | 2.7.1.11 | stv:V470_05360 | -
rxn00787_c: D-Tagatose 1,6-Bisphosphate D-Glyceraldehyde-3-Phosphate-Lyase (Glycerone-Phosphate-Forming) | D-Tagatose 1,6-biphosphate <-> Glycerone-phosphate + Glyceraldehyde3-phosphate | cytosol | 4.1.2.40 | soi:I872_06835 or sus:Acid_1436 or ssa:SSA_1696 | -
rxn32571_c: ITP:D-Tagatose 6-phosphate 1-phosphotransferase | ITP + D-Tagatose 6-phosphate <-> IDP + H+ + D-Tagatose 1,6-biphosphate | cytosol | 2.7.1.11 | stv:V470_05360 | -
rxn32492_c: UTP:D-Tagatose 6-phosphate 1-phosphotransferase | UTP + D-Tagatose 6-phosphate <-> UDP + H+ + D-Tagatose 1,6-biphosphate | cytosol | 2.7.1.11 | stv:V470_05360 | -
rxn33087_c: ATP:D-tagatose-6-phosphate 1-phosphotransferase | ATP + D-Tagatose 6-phosphate <-> ADP + H+ + D-Tagatose 1,6-biphosphate | cytosol | 2.7.1.11, 2.7.1.144, 2.7.1.56 | stv:V470_05360 or sgo:SGO_1517 | -
rxn15728_c: Protein-N(pai)-phosphohistidine:N-Acetyl-D-galactosamine N(pai)-phosphotransferase | N-Acetyl-beta-D-galactosamine + Protein N-pros-phosphohistidine <-> N-Acetyl-D-galactosamine 6-phosphate + Protein histidine | cytosol | 2.7.1.69 | ssa:SSA_0219 | -
rxn11879_c: Protein-N(Pai)-Phosphohistidine:D-Galactosamine N(Pai)-Phosphotransferase | D-Chondrosamine + Protein N-pros-phosphohistidine <-> D-Galactosamine 6-phosphate + Protein histidine | cytosol | 2.7.1.69 | ssa:SSA_0219 | -
rxn38829_c: 4-epimerase | UDP-glucose <-> UDP-galactose | cytosol | 5.1.3.2 | sga:GALLO_0728 or soi:I872_04035 | -
rxn00701_c: UDPglucose:alpha-D-galactose-1-phosphate uridylyltransferase | D-Galactose 1-phosphate + UDP-glucose <-> UDP-galactose + Glucose-1-phosphate | cytosol | 2.7.7.12 | emu:EMQU_1721 or ssa:SSA_1009 | -
rxn00358_c: UDP-D-galactopyranose furanomutase | UDP-galactose <-> UDP-D-galacto-1,4-furanose | cytosol | 5.4.99.9 | leh:C3F35_00460 | -
rxn34770_c: ATP:D-galactose 1-phosphotransferase | ATP + Galactose <-> ADP + H+ + D-Galactose 1-phosphate | cytosol | 2.7.1.6 | ssa:SSA_1008 | -

Genes: sip:N597_08565, alus:STSP2_02529, sgo:SGO_1519, sgo:SGO_1518, ljo:LJ_0125, mfun:GXM21_12435, eav:EH197_02780, str:Sterm_3458, sor:SOR_1084, spd:SPD_1048, soi:I872_06835, sus:Acid_1436, ssa:SSA_1696, sgo:SGO_1512, stv:V470_05360, sgo:SGO_1517, emu:EMQU_1721, ssa:SSA_1009, laci:CW733_16145, sgo:SGO_1858, sga:GALLO_0728, soi:I872_04035, ssa:SSA_1008, ssa:SSA_0219, leh:C3F35_00460